EMBL GEMs Lacinutrix jangbogonensis PAMC 27137: genome-scale metabolic model of Lacinutrix jangbogonensis PAMC 27137
Built automatically with CarveMe from the RefSeq genome (Machado et al. 2018, PMID 30192979).

The model has 1291 reactions, 981 metabolites and 530 genes. Metabolites by compartment: cytosol 724, periplasm 134, extracellular space 123.
The model file names no subsystems; reactions are grouped by the subsystem or pathway that their identifiers have in BiGG, VMH, KEGG or MetaCyc, so a group may be only a fragment of its pathway.

Subsystems (reactions, genes):
- Exchange and demand reactions: 120, 0
- Cell Envelope Biosynthesis: 114, 35
- Cofactor and Prosthetic Group Biosynthesis: 97, 77
- Nucleotide Salvage Pathway: 91, 44
- Transport, Inner Membrane: 64, 20
- Glycerophospholipid metabolism: 64, 10
- Alternate Carbon Metabolism: 50, 39
- Transport, Outer Membrane Porin: 48, 3
- Membrane Lipid Metabolism: 42, 20
- Transport: 42, 20
- Transport, extracellular: 31, 10
- Inorganic Ion Transport and Metabolism: 30, 15
- Murein Recycling: 24, 14
- Lipopolysaccharide Biosynthesis / Recycling: 24, 15
- Purine and Pyrimidine Biosynthesis: 23, 19
- Tyrosine, Tryptophan, and Phenylalanine Metabolism: 22, 20
- Methionine Metabolism: 20, 16
- Glycolysis / Gluconeogenesis: 20, 23
- Reactions with no subsystem: 20, 13
- Valine, leucine, and isoleucine metabolism: 19, 16
- Lysine metabolism: 16, 7
- Transport, Outer Membrane: 15, 6
- Histidine metabolism: 14, 15
- Threonine and Lysine Metabolism: 13, 12
- Folate Metabolism: 12, 8
- Citric Acid Cycle: 11, 11
- Cysteine Metabolism: 11, 23
- Oxidative Phosphorylation: 11, 13
- Arginine and proline metabolism: 9, 7
- Amino acids and related molecules: 9, 5
- Glycine and Serine Metabolism: 9, 9
- Murein Biosynthesis: 9, 5
- Aromatic Compound degradation: 8, 3
- 4 hydroxyphenylacetate catabolism: 7, 3
- Lipids: 7, 6
- Pentose phosphate pathway: 7, 7
- Alanine and Aspartate Metabolism: 6, 8
- Glutamate metabolism: 6, 8
- NAD Metabolism: 6, 6
- Tyrosine metabolism: 5, 4
- Anaplerotic Reactions: 5, 7
- Aromatic Compounds Degradation, B Ketoadipate pathway: 4, 2
- Aromatic Compounds Degradation, Toluene Pathway: 4, 2
- Pyruvate metabolism: 4, 3
- Nucleotide Metabolism: 4, 4
- Amino Acid Metabolism: 4, 3
- Pyrimidine metabolism: 4, 3
- Valine, leucine and isoleucine degradation: 4, 2
- Central Metabolism: 4, 7
- Nitrogen metabolism: 4, 2
- Riboflavin metabolism: 3, 3
- Nucleotides and nucleic acids: 3, 3
- TCA cycle: 3, 4
- Sterol Biosynthesis: 3, 1
- Glyoxylate and dicarboxylate metabolism: 3, 0
- Glycine, serine, alanine, and threonine metabolism: 3, 2
- Mannan Metabolism: 3, 1
- PHAs Metabolism: 2, 0
- Fatty Acid Degradation: 2, 2
- Vitamins and Cofactor Biosynthesis: 2, 2
- Propanoate metabolism: 2, 2
- Nucleotides: 2, 3
- Glycerolipid metabolism: 2, 2
- Redox Metabolism: 2, 2
- cyanophycin metabolism: 2, 2
- Membrane bioenergetics: 2, 1
- Purine metabolism: 2, 2
- Other Amino Acid Metabolism: 2, 2
- Folate biosynthesis: 2, 1
- Polyprenyl Metabolism: 2, 1
- Galactose metabolism: 2, 0
- Glucan Metabolism: 2, 1
- Methylglyoxal Metabolism: 2, 1
- Calvin cycle/Pentose phosphate pathway: 2, 0
- Fatty acid synthesis: 2, 2
- Biomass and maintenance functions: 2, 3
- Gluconeogenesis: 2, 1
- Respiration: 2, 2
- Xylan Metabolism: 2, 1
- Benzoate degradation: 1, 1
- IMP Biosynthesis: 1, 2
- Tryptophan metabolism: 1, 1
- Phenylalanine, tyrosine and tryptophan biosynthesis: 1, 2
- ARG transport: 1, 0
- Alternate Carbon and Nitrogen source, Amines and Polyamines Metabolism: 1, 1
- Lysine biosynthesis: 1, 1
- UTP/CTP de novo Synthesis: 1, 1
- Phenylacetyl-CoA pathway: 1, 3
- Fatty acid activation: 1, 1
- Carbohydrates and related molecules: 1, 0
- Glycine, serine and threonine metabolism: 1, 0
- One carbon pool by folate: 1, 2
- Membrane Metabolism: 1, 0
- Putative Transporters: 1, 0
- Butanoate metabolism: 1, 3
- Terpenoid backbone biosynthesis: 1, 1
- Fatty acid elongation: 1, 2
- Respiratory chain: 1, 1
- Laminarine Metabolism: 1, 1
- Other: 1, 0
- Nitrite metabolism: 1, 1
- Glutathione metabolism: 1, 0
- Phenylalanine metabolism: 1, 0
- Vitamin B6 metabolism: 1, 2
- Pyridoxine Metabolism: 1, 1
- Carbon fixation: 1, 0
- Cofactor Metabolism: 1, 0
- Cofactor and Prosthetic Group Metabolism: 1, 3

Biomass reaction Biomass reaction: 0.000215957 10-Formyltetrahydrofolate + 0.497466 L-Alanine + 0.000215957 S-Adenosyl-L-methionine + 0.286451 L-Arginine + 0.233442 L-Asparagine + 0.233442 L-Aspartate + 52.4155 ATP + 0.00504062 Calcium + 0.00504062 Chloride + 0.000557809 Coenzyme A + 9.68419e-05 Co2+ + 0.129292 CTP + 0.000686609 Cu2+ + 0.0886878 L-Cysteine + 0.0253397 DATP + 0.0261638 DCTP + 0.0261638 DGTP + 0.0253397 DTTP + 0.000215957 Flavin adenine dinucleotide oxidized + 0.00650293 Fe2+ + 0.00756142 Fe3+ + 0.254849 L-Glutamine + 0.254849 L-Glutamate + 0.59329 Glycine + 0.208303 GTP + 47.0666 H2O + 0.0917461 L-Histidine + 0.281354 L-Isoleucine + 0.189029 Potassium + 0.436303 L-Leucine + 0.332324 L-Lysine + 0.148832 L-Methionine + 0.00840103 Magnesium + 0.000215957 5,10-Methylenetetrahydrofolate + 0.000669178 Mn2+ + 9.68419e-05 Menaquinol 8 + 0.00177318 Nicotinamide adenine dinucleotide + 0.000432883 Nicotinamide adenine dinucleotide phosphate + 0.179414 L-Phenylalanine + 0.214074 L-Proline + 0.000215957 Pyridoxal 5'-phosphate + 0.000215957 Riboflavin + 0.208977 L-Serine + 0.004201 Sulfate + 0.000215957 5,6,7,8-Tetrahydrofolate + 0.000215957 Thiamine diphosphate + 0.245675 L-Threonine + 0.0550478 L-Tryptophan + 0.133541 L-Tyrosine + 0.0968419 Undecaprenyl-diphospho-N-acetylmuramoyl-(N-acetylglucosamine)-L-ala-D-glu-meso-2,6-diaminopimeloyl-D-ala-D-ala + 0.139553 UTP + 0.409798 L-Valine + 0.000330231 Zinc => 52.2462 ADP + 52.2462 H+ + 52.242 Phosphate + 0.749462 Diphosphate